Type X secretion system in Celeribacter indicus P73

Genome GCF_000819565.1 (Alphaproteobacteria); 1 of 6 orthologous groups present.

- ZliS, Type X secretion system component, combines lysozyme-like N-acetylmuramidase GH108 and peptidoglycan hydrolase domains (COG3926): P73_RS08005 (WP_043869201.1, 203 aa)
Not found in this genome: ChiW (COG6077), ChiX (COG6078), ChiY (COG6079), ChiZ (COG6080), LydA (COG6081)
